PHAs Metabolism in Altererythrobacter ishigakiensis NBRC 107699
Subsystem of EMBL GEMs Altererythrobacter ishigakiensis NBRC 107699, a genome-scale metabolic model of Altererythrobacter ishigakiensis NBRC 107699. It holds 24 reactions and 3 genes.
The model file names no subsystems; reactions are grouped by the subsystem or pathway that their identifiers have in BiGG, VMH, KEGG or MetaCyc, so a group may be only a fragment of its pathway.

1. 3 Hydroxyacyl ACPCoA Transacylase
   (R)-3-Hydroxydecanoyl-[acyl-carrier protein] + CoA <=> Acyl carrier protein + (R)-Hydroxydecanoyl-CoA  (cytosol)

2. 3 Hydroxyacyl ACPCoA Transacylase
   (R)-3-Hydroxydodecanoyl-[acyl-carrier protein] + CoA <=> Acyl carrier protein + (R)-3-Hydroxydodecanoyl-CoA  (cytosol)

3. 3 Hydroxyacyl ACPCoA Transacylase
   (R)-3-Hydroxytetradecanoyl-[acyl-carrier protein] + CoA <=> Acyl carrier protein + (R)-3-hydroxytetradecanoyl-coa  (cytosol)

4. 3 Hydroxyacyl ACPCoA Transacylase
   (R)-3-Hydroxyhexanoyl-[acyl-carrier protein] + CoA <=> Acyl carrier protein + (R)-Hydroxyhexanoyl-CoA  (cytosol)

5. 3 Hydroxyacyl ACPCoA Transacylase
   (R)-3-Hydroxyoctanoyl-[acyl-carrier protein] + CoA <=> Acyl carrier protein + (R)-Hydroxyoctanoyl-CoA  (cytosol)

6. PHAPC80
   (R)-Hydroxyoctanoyl-CoA + Medium-chain length Polyhydroxyalkanoate growing. => CoA + C8:0-Medium-chain length Polyhydroxyalkanoate.  (cytosol)
   Genes: WP_083984733.1

7. DPHAPC80
   CoA + C8:0-Medium-chain length Polyhydroxyalkanoate. => (R)-Hydroxyoctanoyl-CoA + Medium-chain length Polyhydroxyalkanoate growing.  (cytosol)
   Genes: WP_067602734.1

8. 3R  3 Hydroxyacyl CoANADP oxidoreductase, EC 1.1.1.36
   3-Oxooctanoyl-CoA + H+ + NADPH <=> NADP+ + (R)-Hydroxyoctanoyl-CoA  (cytosol)
   Genes: WP_067599247.1

9. PHAPC100
   (R)-Hydroxydecanoyl-CoA + Medium-chain length Polyhydroxyalkanoate growing. => CoA + C10:0-Medium-chain length Polyhydroxyalkanoate.  (cytosol)
   Genes: WP_083984733.1

10. DPHAPC100
   CoA + C10:0-Medium-chain length Polyhydroxyalkanoate. => (R)-Hydroxydecanoyl-CoA + Medium-chain length Polyhydroxyalkanoate growing.  (cytosol)
   Genes: WP_067602734.1

11. 3R  3 Hydroxyacyl CoANADP oxidoreductase, EC 1.1.1.36
   3-Oxodecanoyl-CoA + H+ + NADPH <=> NADP+ + (R)-Hydroxydecanoyl-CoA  (cytosol)
   Genes: WP_067599247.1

12. PHAPC120
   (R)-3-Hydroxydodecanoyl-CoA + Medium-chain length Polyhydroxyalkanoate growing. => CoA + C12:0-Medium-chain length Polyhydroxyalkanoate.  (cytosol)
   Genes: WP_083984733.1

13. DPHAPC120
   CoA + C12:0-Medium-chain length Polyhydroxyalkanoate. => (R)-3-Hydroxydodecanoyl-CoA + Medium-chain length Polyhydroxyalkanoate growing.  (cytosol)
   Genes: WP_067602734.1

14. R  Hydroxyacyl CoANADP oxidoreductase
   3-Oxododecanoyl-CoA + H+ + NADPH <=> NADP+ + (R)-3-Hydroxydodecanoyl-CoA  (cytosol)
   Genes: WP_067599247.1

15. PHAPC121
   (R)-Hydroxydodecanoyl-5-en-CoA + Medium-chain length Polyhydroxyalkanoate growing. => CoA + C12:1-Medium-chain length Polyhydroxyalkanoate.  (cytosol)
   Genes: WP_083984733.1

16. DPHAPC121
   CoA + C12:1-Medium-chain length Polyhydroxyalkanoate. => (R)-Hydroxydodecanoyl-5-en-CoA + Medium-chain length Polyhydroxyalkanoate growing.  (cytosol)
   Genes: WP_067602734.1

17. PHAPC140
   (R)-3-hydroxytetradecanoyl-coa + Medium-chain length Polyhydroxyalkanoate growing. => CoA + C14:0-Medium-chain length Polyhydroxyalkanoate.  (cytosol)
   Genes: WP_083984733.1

18. DPHAPC140
   CoA + C14:0-Medium-chain length Polyhydroxyalkanoate. => (R)-3-hydroxytetradecanoyl-coa + Medium-chain length Polyhydroxyalkanoate growing.  (cytosol)
   Genes: WP_067602734.1

19. 3R  3 Hydroxyacyl CoANADP oxidoreductase, EC 1.1.1.36
   3-Oxotetradecanoyl-CoA + H+ + NADPH <=> NADP+ + (R)-3-hydroxytetradecanoyl-coa  (cytosol)
   Genes: WP_067599247.1

20. PHAPC141
   (R)-3-hydroxy-cis-myristol-7-eoyl-CoA + Medium-chain length Polyhydroxyalkanoate growing. => CoA + C14:1-Medium-chain length Polyhydroxyalkanoate.  (cytosol)
   Genes: WP_083984733.1

21. DPHAPC141
   CoA + C14:1-Medium-chain length Polyhydroxyalkanoate. => (R)-3-hydroxy-cis-myristol-7-eoyl-CoA + Medium-chain length Polyhydroxyalkanoate growing.  (cytosol)
   Genes: WP_067602734.1

22. PHAPC60
   (R)-Hydroxyhexanoyl-CoA + Medium-chain length Polyhydroxyalkanoate growing. => CoA + C6:0-Medium-chain length Polyhydroxyalkanoate  (cytosol)
   Genes: WP_083984733.1

23. DPHAPC60
   CoA + C6:0-Medium-chain length Polyhydroxyalkanoate => (R)-Hydroxyhexanoyl-CoA + Medium-chain length Polyhydroxyalkanoate growing.  (cytosol)
   Genes: WP_067602734.1

24. 3R  3 Hydroxyacyl CoANADP oxidoreductase, EC 1.1.1.36
   3-Oxohexanoyl-CoA + H+ + NADPH <=> NADP+ + (R)-Hydroxyhexanoyl-CoA  (cytosol)
   Genes: WP_067599247.1